# Cyanoamino acid metabolism - Candidatus Nitrosacidococcus tergens
KEGG pathway ntg00460
Organism: Candidatus Nitrosacidococcus tergens (Prokaryotes > Bacteria > other Gammaproteobacteria > Nitrosacidococcus)
The steps and any description are KEGG's general ones. This genome's genes are matched to them by orthology.
Only part of this genome's gene assignments is listed here.
Class: Metabolism > Metabolism of other amino acids

Reactions
- 3-Cyano-L-alanine => gamma-Glutamyl-beta-cyanoalanine. 3-Cyano-L-alanine + L-Glutamate <=> gamma-Glutamyl-beta-cyanoalanine + H2O (R03970, EC 2.3.2.2). Catalysed by gamma-glutamyltranspeptidase / glutathione hydrolase: ggt (NSCAC_1318).
- 3-Aminopropiononitrile => gamma-Glutamyl-beta-aminopropiononitrile. 3-Aminopropiononitrile + L-Glutamate <=> gamma-Glutamyl-beta-aminopropiononitrile + H2O (R03971, EC 2.3.2.2). Catalysed by gamma-glutamyltranspeptidase / glutathione hydrolase: ggt.
- Glycine <=> L-Serine. 5,10-Methylenetetrahydrofolate + Glycine + H2O <=> Tetrahydrofolate + L-Serine (R00945, EC 2.1.2.1). Catalysed by glycine hydroxymethyltransferase: glyA (NSCAC_0423).
